Organism: Ostreococcus lucimarinus
Source: MapMan bin assignment (Mercator4 X4, Ensembl Plants 39)

Genes assigned to this bin (1):
- PRPL22 (Plastid ribosomal protein L22 large ribosomal subunit)

MapMan bin: Protein biosynthesis > organelle translation machineries > plastidial ribosome > large subunit proteome > psRPL22 component
Identifier: 17.6.2.1.20
Parent bin: Protein biosynthesis > organelle translation machineries > plastidial ribosome > large subunit proteome
